4 hydroxyphenylacetate catabolism in Nocardia thailandica NBRC 100428
Subsystem of EMBL GEMs Nocardia thailandica NBRC 100428, a genome-scale metabolic model of Nocardia thailandica NBRC 100428. It holds 4 reactions and 2 genes.
The model file names no subsystems; reactions are grouped by the subsystem or pathway that their identifiers have in BiGG, VMH, KEGG or MetaCyc, so a group may be only a fragment of its pathway.

1. 5 carboxymethyl 2 hydroxymuconate delta isomerase, EC 5.3.3.10
   5-Carboxymethyl-2-hydroxymuconate => 5-Carboxy-2-oxohept-3-enedioate  (cytosol)

2. 5 carboxy 2 oxohept 3 enedioate decarboxylation
   H+ + 5-Carboxy-2-oxohept-3-enedioate => CO2 + 2-Hydroxyhepta-2-4-dienedioate  (cytosol)
   Genes: WP_043655248.1

3. 4 hydroxyphenylacetate 3 monooxygenase nadh, EC 1.14.14.9
   H+ + NADH + O2 + 4-Hydroxyphenylacetate => H2O + NAD+ + 3-4-Dihydroxyphenylacetate  (cytosol)
   Genes: WP_043653092.1

4. 3 4 dihydroxyphenylacetate 2 3 dioxygenase, EC 1.13.11.15
   O2 + 3-4-Dihydroxyphenylacetate => H+ + 2-Hydroxy-5-carboxymethylmuconate-Semialdehyde  (cytosol)